Organism: Minwuia IMCC3009, genome GCF_029909415.1 (Alphaproteobacteria); 4 of 8 orthologous groups of one pathway present.

- Rpe, Ribulose-5-phosphate 3-epimerase (COG0036; EC 5.1.3.1): QGV55_RS01730 (WP_281018600.1, 231 aa)
  D-ribulose 5-phosphate = D-xylulose 5-phosphate
- RpiB, Ribose 5-phosphate isomerase B (COG0698; EC 5.3.1.6): QGV55_RS17315 (WP_281019388.1, 142 aa)
  aldehydo-D-ribose 5-phosphate = D-ribulose 5-phosphate
- TktA, Transketolase (COG0021; EC 2.2.1.1): QGV55_RS17865 (WP_281019279.1, 659 aa)
  D-sedoheptulose 7-phosphate + D-glyceraldehyde 3-phosphate = aldehydo-D-ribose 5-phosphate + D-xylulose 5-phosphate
- TalB, Transaldolase (COG0176; EC 2.2.1.2): QGV55_RS19530 (WP_281018961.1, 224 aa)
  D-sedoheptulose 7-phosphate + D-glyceraldehyde 3-phosphate = D-erythrose 4-phosphate + beta-D-fructose 6-phosphate
Not found in this genome: Zwf (COG0364), Pgl (COG0363), Gnd (COG0362), RpiA (COG0120)

Pathway or system: Pentose phosphate pathway.
